One subsystem of AGORA2 Campylobacter troglodytis MIT 05 9149A, a genome-scale metabolic model of Campylobacter troglodytis MIT 05 9149A, version 2.01: 3 reactions and 6 genes.

1. prephenate dehydrogenase, EC 1.3.1.12
   NAD+ + Prephenate => 3-(4-hydroxyphenyl)pyruvate + CO2 + NADH  (cytosol)
   Genes: Campylobacter_troglodytis_MIT_05_9149A__.RAST.CDS.2188

2. Tyrosine Transaminase, EC 2.6.1.1, 2.6.1.5, 2.6.1.57, 2.6.1.9
   2-Oxoglutarate + L-tyrosine <=> 3-(4-hydroxyphenyl)pyruvate + L-glutamate  (cytosol)
   Genes: (Campylobacter_troglodytis_MIT_05_9149A__.RAST.CDS.3636 or Campylobacter_troglodytis_MIT_05_9149A__.RAST.CDS.1208 or Campylobacter_troglodytis_MIT_05_9149A__.RAST.CDS.245 or Campylobacter_troglodytis_MIT_05_9149A__.RAST.CDS.2559) or (Campylobacter_troglodytis_MIT_05_9149A__.RAST.CDS.87 and Campylobacter_troglodytis_MIT_05_9149A__.RAST.CDS.87)

3. PrephenateNADP+ oxidoreductase(decarboxylating), EC 1.3.1.13
   NADP+ + Prephenate => 3-(4-hydroxyphenyl)pyruvate + CO2 + NADPH  (cytosol)
   Genes: Campylobacter_troglodytis_MIT_05_9149A__.RAST.CDS.2188

Subsystem: Tyrosine metabolism